A KEGG organism pathway
Organism: Parasedimentitalea marina (Prokaryotes > Bacteria > Alphaproteobacteria > Parasedimentitalea)
Derived from the reference map by orthology, which does not show that the pathway is active here.

[Reactions]
* 1,2-Dichloroethane => 2-Chloroethanol. 1,2-Dichloroethane + H2O <=> 2-Chloroethanol + Hydrochloric acid (R05284, EC 3.8.1.5). Catalysed by haloalkane dehalogenase: EBB79_12975, EBB79_16760.
* Chloroacetaldehyde => Chloroacetic acid. Chloroacetaldehyde + NAD+ + H2O <=> Chloroacetic acid + NADH + H+ (R05286, EC 1.2.1.3). Catalysed by aldehyde dehydrogenase (NAD+): EBB79_00065, EBB79_11210, EBB79_19250, EBB79_19385.
* Chloroacetic acid => Glycolate. Chloroacetic acid + H2O <=> Glycolate + Hydrochloric acid (R05287, EC 3.8.1.2). Catalysed by 2-haloacid dehalogenase: EBB79_02625.
* trans-1,3-Dichloropropene => trans-3-Chloro-2-propene-1-ol. trans-1,3-Dichloropropene + H2O <=> trans-3-Chloro-2-propene-1-ol + Hydrochloric acid (R05367, EC 3.8.1.5). Catalysed by haloalkane dehalogenase: EBB79_12975, EBB79_16760.
* trans-3-Chloro-2-propene-1-ol => trans-3-Chloroallyl aldehyde. trans-3-Chloro-2-propene-1-ol + NAD+ <=> trans-3-Chloroallyl aldehyde + NADH + H+ (R05233, EC 1.1.1.1). Catalysed by S-(hydroxymethyl)glutathione dehydrogenase / alcohol dehydrogenase: EBB79_02600, EBB79_16815.
* trans-3-Chloroallyl aldehyde => trans-3-Chloroacrylic acid. trans-3-Chloroallyl aldehyde + H2O <=> trans-3-Chloroacrylic acid + 2 H+ (R05237, EC 1.2.1.3). Catalysed by aldehyde dehydrogenase (NAD+): EBB79_00065, EBB79_11210, EBB79_19250, EBB79_19385.
* cis-1,3-Dichloropropene => cis-3-Chloro-2-propene-1-ol. cis-1,3-Dichloropropene + H2O <=> cis-3-Chloro-2-propene-1-ol + Hydrochloric acid (R05368, EC 3.8.1.5). Catalysed by haloalkane dehalogenase: EBB79_12975, EBB79_16760.
* cis-3-Chloro-2-propene-1-ol => cis-3-Chloroallyl aldehyde. cis-3-Chloro-2-propene-1-ol + NAD+ <=> cis-3-Chloroallyl aldehyde + NADH + H+ (R05234, EC 1.1.1.1). Catalysed by S-(hydroxymethyl)glutathione dehydrogenase / alcohol dehydrogenase: EBB79_02600, EBB79_16815.
* cis-3-Chloroallyl aldehyde => cis-3-Chloroacrylic acid. cis-3-Chloroallyl aldehyde + H2O <=> cis-3-Chloroacrylic acid + 2 H+ (R05238, EC 1.2.1.3). Catalysed by aldehyde dehydrogenase (NAD+): EBB79_00065, EBB79_11210, EBB79_19250, EBB79_19385.

The pathway described above: Chloroalkane and chloroalkene degradation - Parasedimentitalea marina
KEGG pathway sedi00625
Class: Metabolism > Xenobiotics biodegradation and metabolism
